Short day regulated expression of florigens

Organism: Pisum sativum
Source: Plant Reactome R-PSA-8934108; GO: inflorescence development (GO:0010229)

Inferred computationally, by protein orthology, from the curated rice pathway; names of forms and residue numbers follow that pathway's proteins.

Part of: Inflorescence development

Steps, following the curated links (steps without a link are placed after those that make their inputs):

Reaction 1: Formation of LC2:VIL2 complex
Inputs: Psat4g012960 + Homologues of VIL2
Outputs: LC2:VIL2
Location: nucleoplasm
Where:
  Homologues of VIL2 = any of Psat7g014080, Psat1g039600
  LC2:VIL2 = complex of Psat4g012960, Homologues of VIL2

Reaction 2: Expression of LF
Outputs: Psat5g294600
Location: nucleoplasm
Inhibited by: LC2:VIL2

Reaction 3: Expression of Hd1 under short day photoperiod
Outputs: Psat3g193520
Location: nucleoplasm
Inhibited by: Psat5g294600
Leads to: step 4

Reaction 4: Expression of Ghd8 under short day photoperiod
Outputs: Psat7g052000
Location: nucleoplasm
Activated by: Psat3g193520

Reaction 5: Homodimerization of HAF1
Inputs: 2 Homologues of HAF1
Outputs: HAF1 homodimer
Location: nucleoplasm
Where:
  Homologues of HAF1 = any of Psat7g126120, Psat0s2139g0240
  HAF1 homodimer = complex of 2 Homologues of HAF1

Reaction 6: Binding of HAF1 to Hd1
Inputs: HAF1 homodimer + Psat3g193520
Outputs: Hd1:HAF1
Location: nucleoplasm
Catalyst: HAF1 homodimer, ubiquitin protein ligase activity
Where:
  Hd1:HAF1 = complex of HAF1 homodimer, Psat3g193520

Reaction 7: Ubiquitin mediated degradation of Hd1
Inputs: Hd1:HAF1
Outputs: Psat3g193520 {ubiquitinylated lysine}
Location: nucleoplasm

Reaction 8: Expression of COL13
Outputs: Psat3g024360
Location: nucleoplasm
Activated by: Psat1g161560

Reaction 9: Expression of MADS50 (ABA-independent)
Outputs: Psat4g198600
Location: nucleoplasm
Activated by: Mild drought [cytosol]

Participating genes (11): Psat0s2139g0240, Psat1g039600, Psat1g161560, Psat3g024360, Psat3g193520, Psat4g012960, Psat4g198600, Psat5g294600, Psat7g014080, Psat7g052000, Psat7g126120